EMBL GEMs Ornithobacterium rhinotracheale DSM 15997: Lipids
Organism: Ornithobacterium rhinotracheale DSM 15997
5 reactions and 3 genes.
The model file names no subsystems; reactions are grouped by the subsystem or pathway that their identifiers have in BiGG, VMH, KEGG or MetaCyc, so a group may be only a fragment of its pathway.

- Acetyl-CoA + Decanoyl CoA <-> 3-Oxododecanoyl-CoA + CoA in the cytosol. Acetyl CoA C acyltransferase  decanoyl CoA (EC 2.3.1.16), no gene assigned.
- Acetyl-CoA + Dodecanoyl CoA n C120CoA <-> 3-Oxotetradecanoyl-CoA + CoA in the cytosol. Acetyl CoA C acyltransferase  dodecanoyl CoA, no gene assigned.
- NAD+ + Decanoyl CoA <-> Trans-Dec-2-enoyl-CoA + H+ + NADH in the cytosol. Acyl CoA dehydrogenase  decanoyl CoA (EC 1.1.1, 1.3.99.3), encoded by ORNRH_RS01260 [WP_014790103_1].
- NAD+ + Dodecanoyl CoA n C120CoA <-> H+ + NADH + Trans Dodec 2 enoyl CoA in the cytosol. Acyl CoA dehydrogenase  dodecanoyl CoA, encoded by ORNRH_RS01260 [WP_014790103_1].
- Acetyl-CoA + 17 H+ + 6 Malonyl-CoA + 12 NADPH -> 6 CO2 + 7 CoA + 5 H2O + 12 NADP+ + Tetradecanoate (n-C14:0) in the cytosol. B-ketoacyl synthetase (n-C14:0) (EC 2.3.1.41), encoded by ORNRH_RS01805 [WP_014790201_1] and fabF [WP_014791020_1].